Pathway: Other glycan degradation - Arcanobacterium phocisimile
KEGG pathway apho00511
Organism: Arcanobacterium phocisimile (Prokaryotes > Bacteria > Actinomycetota > Arcanobacterium)
Projected from a reference pathway through KEGG orthologs, so not all of it need apply to this organism.
Class: Metabolism > Glycan biosynthesis and metabolism

## Genes
- JTE88_00110: exo-alpha-sialidase [K01186; EC 3.2.1.18]
- JTE88_01305: exo-alpha-sialidase [K01186; EC 3.2.1.18]
- JTE88_08530: exo-alpha-sialidase [K01186; EC 3.2.1.18]
- JTE88_00060: Ig-like domain-containing protein [K01190; EC 3.2.1.23]
- JTE88_00985: hypothetical protein [K01190; EC 3.2.1.23]
- JTE88_00745: family 20 glycosylhydrolase [K12373; EC 3.2.1.52]
- JTE88_03520: family 20 glycosylhydrolase [K12373; EC 3.2.1.52]
- JTE88_00135: alpha-mannosidase [K01191; EC 3.2.1.24]
- JTE88_00265: alpha-L-fucosidase [K01206; EC 3.2.1.51]
